Non-phosphorylated Entner-Doudoroff pathway in Pirellula staleyi DSM 6068

Genome GCF_000025185.1 (Planctomycetota); 9 of 11 orthologous groups present.

- Gdh, Glucose 1-dehydrogenase (COG1063; EC 1.1.1.47): PSTA_RS04665 (WP_012909891.1, 342 aa), PSTA_RS09390 (WP_012910856.1, 358 aa), PSTA_RS15700 (WP_012912113.1, 367 aa), PSTA_RS21585 (WP_012913289.1, 380 aa)
  (1) D-glucose + NADP(+) = D-glucono-1,5-lactone + NADPH + H(+). (2) D-glucose + NAD(+) = D-glucono-1,5-lactone + NADH + H(+)
- Gld, Glucose 1-dehydrogenase (COG2303; EC 1.1.5.9): PSTA_RS04835 (WP_012909925.1, 555 aa)
  a quinone + D-glucose = D-glucono-1,5-lactone + a quinol
- Gnl, Gluconolactonase (COG3386; EC 3.1.1.17): PSTA_RS08695 (WP_012910712.1, 304 aa), PSTA_RS08725 (WP_201443491.1, 329 aa), PSTA_RS21235 (WP_012913218.1, 312 aa), PSTA_RS24845 (WP_012913111.1, 550 aa)
  D-glucono-1,5-lactone + H2O = D-gluconate + H(+)
- GntF, Gluconate kinase (COG1070; EC 2.7.1.12): PSTA_RS14815 (WP_012911937.1, 499 aa), PSTA_RS18555 (WP_012912684.1, 506 aa)
  D-gluconate + ATP = 6-phospho-D-gluconate + ADP + H(+)
- Gad, Gluconate dehydratase (COG4948; EC 4.2.1.39): PSTA_RS02775 (WP_012909521.1, 350 aa), PSTA_RS19435 (WP_012912862.1, 450 aa), PSTA_RS21075 (WP_012913186.1, 367 aa)
  D-gluconate = 2-dehydro-3-deoxy-D-gluconate + H2O
- CutA, Glyceraldehyde dehydrogenase large chain (COG1529; EC 1.2.99.8): PSTA_RS18150 (WP_012912604.1, 758 aa)
  D-glyceraldehyde + A + H2O = (R)-glycerate + AH2 + H(+)
- CutB, Glyceraldehyde dehydrogenase medium chain (COG1319; EC 1.2.99.8): PSTA_RS18160 (WP_012912606.1, 297 aa)
  D-glyceraldehyde + A + H2O = (R)-glycerate + AH2 + H(+)
- CutC, Glyceraldehyde dehydrogenase small chain (COG2080; EC 1.2.99.8): PSTA_RS18155 (WP_012912605.1, 161 aa)
  D-glyceraldehyde + A + H2O = (R)-glycerate + AH2 + H(+)
- GckA, Glycerate 2-kinase (COG2379; EC 2.7.1.165): PSTA_RS03915 (WP_012909744.1, 464 aa)
  (R)-glycerate + ATP = (2R)-2-phosphoglycerate + ADP + H(+)
Not found in this genome: GntK (COG3265), GarK (COG1929)
